Organism: Candidatus Kuenenia stuttgartensis. Proteins placed by automatic annotation (unreviewed entries).

Sub-pathway: GMP from XMP (L-Gln route)
Step 1 of 1: GMP synthase (glutamine-hydrolyzing) (EC 6.3.5.2). Genes: guaA_1 (KSMBR1_2633, Q1PX01)
  XMP + L-glutamine + ATP + H2O = GMP + L-glutamate + AMP + diphosphate + 2 H(+) [RHEA:11680]

Pathway: GMP biosynthesis (purine metabolism) in Candidatus Kuenenia stuttgartensis.
